Organism: Pedobacter ginsengisoli. Proteins placed by automatic annotation (unreviewed entries).

Sub-pathway: thiamine phosphate from 4-amino-2-methyl-5-diphosphomethylpyrimidine and 4-methyl-5-(2-phosphoethyl)-thiazole
Step 1 of 1: thiamine phosphate synthase (EC 2.5.1.3). Genes: thiE (CPT03_05540, A0A2D1U382)
  4-methyl-5-(2-phosphooxyethyl)-thiazole + 4-amino-2-methyl-5-(diphosphooxymethyl)pyrimidine + H(+) = thiamine phosphate + diphosphate [RHEA:22328]
  2-(2-carboxy-4-methylthiazol-5-yl)ethyl phosphate + 4-amino-2-methyl-5-(diphosphooxymethyl)pyrimidine + 2 H(+) = thiamine phosphate + CO2 + diphosphate [RHEA:47848]
  2-[(2R,5Z)-2-carboxy-4-methylthiazol-5(2H)-ylidene]ethyl phosphate + 4-amino-2-methyl-5-(diphosphooxymethyl)pyrimidine + 2 H(+) = thiamine phosphate + CO2 + diphosphate [RHEA:47844]
Step 1 of 1: thiamine phosphate synthase (EC 2.5.1.3). Genes: thiE (CPT03_19355, A0A2D1UA30)
  2-[(2R,5Z)-2-carboxy-4-methylthiazol-5(2H)-ylidene]ethyl phosphate + 4-amino-2-methyl-5-(diphosphooxymethyl)pyrimidine + 2 H(+) = thiamine phosphate + CO2 + diphosphate [RHEA:47844]
  2-(2-carboxy-4-methylthiazol-5-yl)ethyl phosphate + 4-amino-2-methyl-5-(diphosphooxymethyl)pyrimidine + 2 H(+) = thiamine phosphate + CO2 + diphosphate [RHEA:47848]
  4-methyl-5-(2-phosphooxyethyl)-thiazole + 4-amino-2-methyl-5-(diphosphooxymethyl)pyrimidine + H(+) = thiamine phosphate + diphosphate [RHEA:22328]

Sub-pathway: thiamine diphosphate from thiamine phosphate
Step 1 of 1: thiamine-phosphate kinase (EC 2.7.4.16). Genes: thiL (CPT03_18635, A0A2D1U9P0)
  thiamine phosphate + ATP = thiamine diphosphate + ADP [RHEA:15913]

Not placed at a step:
Member: phosphomethylpyrimidine synthase (EC 4.1.99.17). Genes: thiC (CPT03_05555, A0A2D1U2X4)
  5-amino-1-(5-phospho-beta-D-ribosyl)imidazole + S-adenosyl-L-methionine = 4-amino-2-methyl-5-(phosphooxymethyl)pyrimidine + CO + 5'-deoxyadenosine + formate + L-methionine + 3 H(+) [RHEA:24840]
Member: thiazole synthase (EC 2.8.1.10). Genes: thiG (CPT03_05535, A0A2D1U2Z6)
  [ThiS sulfur-carrier protein]-C-terminal-Gly-aminoethanethioate + 2-iminoacetate + 1-deoxy-D-xylulose 5-phosphate = [ThiS sulfur-carrier protein]-C-terminal Gly-Gly + 2-[(2R,5Z)-2-carboxy-4-methylthiazol-5(2H)-ylidene]ethyl phosphate + 2 H2O + H(+) [RHEA:26297]

Pathway: thiamine diphosphate biosynthesis (cofactor biosynthesis) in Pedobacter ginsengisoli.
